L-methionine biosynthesis via salvage pathway in Vibrio sinaloensis DSM 21326

Class: Amino-acid biosynthesis. Proteins placed by automatic annotation (unreviewed entries).

Sub-pathway: S-methyl-5-thio-alpha-D-ribose 1-phosphate from S-methyl-5'-thioadenosine (hydrolase route)
Step 1 of 2: adenosylhomocysteine nucleosidase (EC 3.2.2.9); methylthioadenosine nucleosidase (EC 3.2.2.16). Genes: mtnN (VISI1226_20116, E8MBS7)
  S-methyl-5'-thioadenosine + H2O = 5-(methylsulfanyl)-D-ribose + adenine [RHEA:13617]
  S-adenosyl-L-homocysteine + H2O = S-(5-deoxy-D-ribos-5-yl)-L-homocysteine + adenine [RHEA:17805]
  5'-deoxyadenosine + H2O = 5-deoxy-D-ribose + adenine [RHEA:29859]
